Organism: Zea mays Tzi8
Source: MaizeGDB_E2P2_Tzi8 E2P2 pathway table (computationally predicted pathway/genome database)

Reaction steps:
1. pyridoxine 5'-phosphate + H2O => pyridoxine + phosphate (EC 3.1.3.74; location: periplasm (sensu Gram-negative Bacteria))
   enzyme: pyridoxal phosphatase, encoded by Zm00042ab012740, Zm00042ab038090, Zm00042ab055590, Zm00042ab064880, Zm00042ab343620, Zm00042ab358610, Zm00042ab379030, Zm00042ab415810
   follows step 2
2. ATP + pyridoxine => H+ + ADP + pyridoxine 5'-phosphate (EC 2.7.1.35)
   enzyme: pyridoxal kinase, encoded by Zm00042ab139730
   follows step 3, 4
3. dioxygen + pyridoxine 5'-phosphate => hydrogen peroxide + pyridoxal 5'-phosphate (EC 1.4.3.5)
   enzyme: pyridoxal 5'-phosphate synthase, encoded by Zm00042ab001230, Zm00042ab028600
   follows step 4, 5
4. H+ + NADPH + pyridoxal <=> NADP+ + pyridoxine (EC 1.1.1.65)
   enzyme: pyridoxine 4-dehydrogenase, encoded by Zm00042ab079040, Zm00042ab098510, Zm00042ab120750, Zm00042ab229660
   follows step 5
5. pyridoxal + ATP => pyridoxal 5'-phosphate + H+ + ADP (EC 2.7.1.35)
   no enzyme is linked to this step in the database
   follows step 9, 3
6. pyridoxamine 5'-phosphate + H2O => pyridoxamine + phosphate (EC 3.1.3.74)
   no enzyme is linked to this step in the database
   follows step 8, 7
7. ATP + pyridoxamine => H+ + ADP + pyridoxamine 5'-phosphate (EC 2.7.1.35)
   no enzyme is linked to this step in the database
   follows step 8
8. dioxygen + H2O + pyridoxamine 5'-phosphate => ammonium + hydrogen peroxide + pyridoxal 5'-phosphate (EC 1.4.3.5)
   no enzyme is linked to this step in the database
   follows step 6
9. pyridoxal 5'-phosphate + H2O => pyridoxal + phosphate (EC 3.1.3.74; location: periplasm (sensu Gram-negative Bacteria), cytosol)
   no enzyme is linked to this step in the database
   follows step 5, 3

Genes (15): Zm00042ab012740, Zm00042ab038090, Zm00042ab055590, Zm00042ab064880, Zm00042ab343620, Zm00042ab358610, Zm00042ab379030, Zm00042ab415810, Zm00042ab139730, Zm00042ab001230, Zm00042ab028600, Zm00042ab079040, Zm00042ab098510, Zm00042ab120750, Zm00042ab229660

The pathway described above is: pyridoxal 5'-phosphate salvage II (plants)

Identifier: PWY-7204
Synonyms: vitamin B6 salvage (plants)
Pathway class: Vitamin B6 Biosynthesis
Evidence in the reference record: computational

Summary (from the reference record of this pathway):
Vitamin B6 is a group term for pyridoxal (PL), pyridoxine (PN), pyridoxamine (PM) and their 5'-phosphorylated derivatives pyridoxal 5'-phosphate (PLP), pyridoxine 5'-phosphate (PNP) and pyridoxamine 5'-phosphate (PMP) which are also referred to as vitamers. Plants, fungi and bacteria possess the biosynthetic capability to produce vitamin B6 via a de novo PLP biosynthesis [PMID 17822383] however auxotrophic organisms such as mammalians require the external uptake of the non-phosphorylated vitamers which are then being converted to PLP in the intracellular vitamin B6 salvage pathway [PMID 15483325]. Pyridoxal 5'-phosphate is considered the active form of vitamin B6 and is involved as essential cofactor in amino acid biosynthetic pathways [PMID 7840669] [PMID 11402193] [PMID 11344332] and a diversity of other enzymatic reactions [PMID 17512961] [PMID 19145213]. In plants, PLP is known as cofactor of various key enzymes which play a role in ethylene biosynthesis [PMID 10557240], chlorophyll and tetrapyrrole synthesis [PMID 12767809], de novo sphingolipid biosynthesis [PMID 11171191] and carbohydrate metabolism [PMID 6778873]. Moreover, vitamers have been shown to have antioxidant properties impeding the formation of reactive oxygen species (ROS) and are considered to be involved in stress response pathways [PMID 10687384] [PMID 17227548] [PMID 19903353] [PMID 19145213]. The vitamin B6 salvage pathway for plants is very similar to the bacterial variant (see pyridoxal 5'-phosphate salvage I). Three enzymes from plants catalyzing main reactions in the salvage pathway have been characterized so far. The non-phophorylated vitamers PL, PN, and PM are phosphorylated to PLP, PNP, and PMP through pyridoxal kinase(s). So far the phosphorylation of pyridoxal to pyridoxal 5'-phosphate has been demonstrated in wheat and Arabidopsis. Although not tested as substrates in these experiments it is expected that the pyridoxal kinase works likewise with pyridoxine and pyridoxamine [PMID 12244454] [PMID 15499907]. The reverse reactions catalyzed by phosphatases have been suggested based on homologues of microbial and animal genes that exist in plant genomes but no enzymes have been reported yet. The formed phosphorylated vitamers, i.e. pyridoxine 5'-phosphate and pyridoxamine 5'-phosphate are converted to pyridoxal 5'-phosphate by the catalytic action of pyridoxine/pyrimidine 5'-phosphate oxidases [PMID 17224143] [PMID 7138019]. In addition, a pyridoxal reductase from Arabidopsis has been purified that catalyzes the NADPH-dependent reduction of pyridoxal to pyridoxine [PMID 21533842]. Hence, it appears that plants, with the vitamin B6 salvage pathway, maintain pools of the various vitamers and possess the ability to generate and recycle non-phosphorylated and phosphorylated forms which upon demand generate the active vitamin B6 pyridoxal 5'-phosphate.
